EMBL GEMs Salinimicrobium xinjiangense DSM 19287: Central Metabolism
Organism: Salinimicrobium xinjiangense DSM 19287
4 reactions and 7 genes.
The model file names no subsystems; reactions are grouped by the subsystem or pathway that their identifiers have in BiGG, VMH, KEGG or MetaCyc, so a group may be only a fragment of its pathway.

- Myo-Inositol + NAD+ → H+ + NADH + 2-Inosose in the cytosol. Inositol 2-dehydrogenase (EC 1.1.1.18), encoded by WP_037373367.1.
- Acetoacetate + Succinyl-CoA → Acetoacetyl-CoA + Succinate in the cytosol. 3-oxoacid CoA-transferase (Succinyl-CoA: acetoacetate) (EC 2.8.3.5), encoded by WP_029036317.1 or WP_029036318.1 or (WP_029036317.1 and WP_029036318.1).
- Menaquinone 8 [cytosol] + Succinate [cytosol] + 2 H+ [periplasm] → Fumarate [cytosol] + 2 H+ [cytosol] + Menaquinol 8 [cytosol]. Fumarate reductase / succinate dehydrogenase (irreversible) (periplasmic, membrane potential dissipating), encoded by WP_029037550.1 and WP_029037551.1 and WP_051205390.1.
- CoA + Pyruvate + Ferredoxin (oxidized form 4:2) → Acetyl-CoA + CO2 + H+ + Ferredoxin (reduced form 4:2) in the cytosol. Pyruvate synthase, encoded by WP_029037067.1.

Genes: WP_029037550.1, WP_029037551.1, WP_051205390.1, WP_037373367.1, WP_029036317.1, WP_029036318.1, WP_029037067.1